MapMan bin: Cell wall organisation > hemicellulose > xylan > biosynthesis > glucuronosyltransferase activities
Species: Sorghum bicolor
Database: MapMan bin assignment (PLAZA 5.0)
Identifier: 21.2.2.1.2
Parent bin: Cell wall organisation > hemicellulose > xylan > biosynthesis
Child terms with annotated genes: Cell wall organisation > hemicellulose > xylan > biosynthesis > glucuronosyltransferase activities > glucuronosyltransferase (GUX) (5); Cell wall organisation > hemicellulose > xylan > biosynthesis > glucuronosyltransferase activities > glucuronoxylan glucuronosyltransferase (IRX7) (1)

Cell wall organisation > hemicellulose > xylan > biosynthesis > glucuronosyltransferase activities > glucuronosyltransferase (GUX) (5):
- LOC8058929 (UDP-glucuronate:xylan alpha-glucuronosyltransferase 1)
- LOC8057657 (UDP-glucuronate:xylan alpha-glucuronosyltransferase 2)
- LOC8077132 (putative UDP-glucuronate:xylan alpha-glucuronosyltransferase 3)
- LOC8063129 (UDP-glucuronate:xylan alpha-glucuronosyltransferase 1)
- LOC8064269 (UDP-glucuronate:xylan alpha-glucuronosyltransferase 1)

Cell wall organisation > hemicellulose > xylan > biosynthesis > glucuronosyltransferase activities > glucuronoxylan glucuronosyltransferase (IRX7) (1):
- LOC8059512 (probable glucuronosyltransferase Os03g0107900)
